L-arginine biosynthesis in Neoundibacterium piscinae

Class: Amino-acid biosynthesis. Proteins placed by automatic annotation (unreviewed entries).

Sub-pathway: N(2)-acetyl-L-ornithine from L-glutamate
Step 1 of 4: amino-acid N-acetyltransferase (EC 2.3.1.1). Genes: argA (EJG51_000560, A0A6M4A1Z6)
  L-glutamate + acetyl-CoA = N-acetyl-L-glutamate + CoA + H(+) [RHEA:24292]
Step 1 of 4: amino-acid N-acetyltransferase (EC 2.3.1.1); glutamate N-acetyltransferase (EC 2.3.1.35). Genes: argJ (EJG51_015925, A0A6M4A7D1)
  L-glutamate + acetyl-CoA = N-acetyl-L-glutamate + CoA + H(+) [RHEA:24292]
  N(2)-acetyl-L-ornithine + L-glutamate = N-acetyl-L-glutamate + L-ornithine [RHEA:15349]
Step 2 of 4: acetylglutamate kinase (EC 2.7.2.8). Genes: argB (EJG51_010000, A0A6M4A5Z0)
  N-acetyl-L-glutamate + ATP = N-acetyl-L-glutamyl 5-phosphate + ADP [RHEA:14629]
Step 3 of 4: N-acetyl-gamma-glutamyl-phosphate reductase (EC 1.2.1.38). Genes: argC (EJG51_009235, A0A6M4A4A7)
  N-acetyl-L-glutamate 5-semialdehyde + phosphate + NADP(+) = N-acetyl-L-glutamyl 5-phosphate + NADPH + H(+) [RHEA:21588]

Sub-pathway: carbamoyl phosphate from bicarbonate
Step 1 of 1: carbamoyl-phosphate synthase (glutamine-hydrolyzing) (EC 6.3.5.5). Genes: carA (EJG51_002620, A0A6M4A8G1)
  hydrogencarbonate + L-glutamine + 2 ATP + H2O = carbamoyl phosphate + L-glutamate + 2 ADP + phosphate + 2 H(+) [RHEA:18633]
  L-glutamine + H2O = L-glutamate + NH4(+) [RHEA:15889]
Step 1 of 1: carbamoyl-phosphate synthase (glutamine-hydrolyzing) (EC 6.3.5.5); carbamoyl-phosphate synthase (ammonia) (EC 6.3.4.16). Genes: carB (EJG51_002625, A0A6M4A4G8)
  hydrogencarbonate + L-glutamine + 2 ATP + H2O = carbamoyl phosphate + L-glutamate + 2 ADP + phosphate + 2 H(+) [RHEA:18633]
  hydrogencarbonate + NH4(+) + 2 ATP = carbamoyl phosphate + 2 ADP + phosphate + 2 H(+) [RHEA:18029]

Sub-pathway: L-arginine from L-ornithine and carbamoyl phosphate
Step 1 of 3: ornithine carbamoyltransferase (EC 2.1.3.3). Genes: argF (EJG51_018855, A0A6M4ACV8)
  carbamoyl phosphate + L-ornithine = L-citrulline + phosphate + H(+) [RHEA:19513]
Step 2 of 3: argininosuccinate synthase (EC 6.3.4.5). Genes: argG (EJG51_018850, A0A6M4A9B6)
  L-citrulline + L-aspartate + ATP = 2-(N(omega)-L-arginino)succinate + AMP + diphosphate + H(+) [RHEA:10932]
